Target: Gstm4
Organism: Mus musculus (translated from human by orthology)
Identifier: Q8R5I6
Protein name: Glutathione S-transferase Mu 4

Regulation collected from pathway and interaction resources:
E2f4 (Transcription factor E2F4) regulates transcription of Gstm4 [HTRIdb; PMID 17531812]
Ewsr1 induces transcription of Gstm4 [ExTRI, NTNU.Curated; PMID 19718047]
Binding partners, no direction known: Aplp1 [HPRD, SPIKE; PMID 16169070]; Gstm4 [HINT, HPRD; PMID 10587441, 10905636, 8349586, 1530570]; Gstm5 [HINT, HuRI, IntAct; PMID 33961781, 31515488, 32296183]; Igsf21 [HPRD, SPIKE; PMID 16169070, 17145710]; Lrif1 [HPRD, SPIKE; PMID 16169070]; Med31 [HPRD, SPIKE; PMID 16169070]; Nelfcd [HPRD, SPIKE; PMID 16169070]; Tle1 [HPRD, SPIKE; PMID 16169070]; Tp53 [HPRD, SPIKE; PMID 16169070, 16713569]; Unc119 [HPRD, SPIKE; PMID 16169070]; Zbtb16 [HPRD, SPIKE; PMID 16169070]